Putrescine degradation in Rattus norvegicus

Class: Amine and polyamine degradation. Proteins placed by automatic annotation (unreviewed entries).

Sub-pathway: N-acetylputrescine from putrescine
Step 1 of 1: diamine N-acetyltransferase (EC 2.3.1.57). Genes: Sat1 (Q6P9U6)
  an alkane-alpha,omega-diamine + acetyl-CoA = an N-acetylalkane-alpha,omega-diamine + CoA + H(+) [RHEA:11116]
  spermidine + acetyl-CoA = N(1)-acetylspermidine + CoA + H(+) [RHEA:28150]
  spermine + acetyl-CoA = N(1)-acetylspermine + CoA + H(+) [RHEA:33099]
Step 1 of 1: diamine N-acetyltransferase (EC 2.3.1.57). Genes: Sat1 (A0A8J8XCW9)
  an alkane-alpha,omega-diamine + acetyl-CoA = an N-acetylalkane-alpha,omega-diamine + CoA + H(+) [RHEA:11116]
  spermine + acetyl-CoA = N(1)-acetylspermine + CoA + H(+) [RHEA:33099]
  spermidine + acetyl-CoA = N(1)-acetylspermidine + CoA + H(+) [RHEA:28150]

Not placed at a step:
Other members. Genes: Sat1 (A0A0G2JT13)
